One subsystem of Path2Models BMID000000141476, a genome-scale metabolic model of cyanobacterium UCYN-A: 1 reaction and 1 gene.
The model assigns no subsystems; reactions are grouped by the KEGG pathway of their KEGG reaction, so a group may be only a fragment of its pathway. Arrows are two-way because the pipeline did not curate directions.

1. L-tyrosine:2-oxoglutarate aminotransferase, EC 2.6.1.1, 2.6.1.5, 2.6.1.57, 2.6.1.9
   2-oxoglutarate + L-tyrosine zwitterion <=> 3-(4-hydroxyphenyl)pyruvate + L-glutamate  (intracellular)
   Genes: UCYN_01480
   KEGG R00734

Subsystem: Novobiocin biosynthesis